Glycolysis in Methylococcus capsulatus Bath

Genome GCF_000008325.1 (Gammaproteobacteria); 11 of 18 orthologous groups present.

- Glk, Glucokinase (COG0837; EC 2.7.1.2): MCA_RS02785 (WP_017364519.1, 336 aa)
- Pgi, Glucose-6-phosphate isomerase (COG0166; EC 5.3.1.9): MCA_RS06150 (WP_010960530.1, 546 aa)
- PfkA, 6-phosphofructokinase, ATP- or PPi-dependent (COG0205; EC 2.7.1.11;EC 2.7.1.90): MCA_RS06170 (WP_010960534.1, 420 aa)
- RbsK, 6-phosphofructokinase, ribokinase family (COG0524; EC 2.7.1.11): MCA_RS00235 (WP_010959419.1, 310 aa), MCA_RS04760 (WP_010960275.1, 314 aa)
- Fba, Fructose bisphosphate aldolase, class II (COG0191; EC 4.1.2.13): MCA_RS14915 (WP_010962229.1, 354 aa)
- TpiA, Triosephosphate isomerase (COG0149; EC 5.3.1.1): MCA_RS03330 (WP_010960015.1, 250 aa)
- GapA, Glyceraldehyde-3-phosphate dehydrogenase (COG0057; EC 1.2.1.12): MCA_RS12720 (WP_010961812.1, 336 aa)
- Pgk, 3-phosphoglycerate kinase (COG0126; EC 2.7.2.3): MCA_RS09890 (WP_010961266.1, 391 aa)
- GpmI, Phosphoglycerate mutase, BPG-independent (COG0696; EC 5.4.2.12): MCA_RS03720 (WP_010960081.1, 546 aa)
- Eno, Enolase (COG0148; EC 4.2.1.11): MCA_RS09475 (WP_010961180.1, 421 aa), MCA_RS12330 (WP_010961736.1, 427 aa)
- PykF, Pyruvate kinase (COG0469; EC 2.7.1.40): MCA_RS12715 (WP_010961811.1, 488 aa)
Not found in this genome: Hxk (COG5026), OxdD (COG2140), Pfk2 (COG4809), Fba1 (COG3588), FbaB (COG1830), GpmA (COG0588), ApgM (COG3635)
